UMP biosynthesis via de novo pathway in Sideroxydans lithotrophicus ES-1

Class: Pyrimidine metabolism. Proteins placed by automatic annotation (unreviewed entries).

Sub-pathway: (S)-dihydroorotate from bicarbonate
Step 1 of 3: carbamoyl-phosphate synthase (glutamine-hydrolyzing) (EC 6.3.5.5); glutaminase (EC 3.5.1.2). Genes: carA (Slit_1056, D5CQQ8)
  hydrogencarbonate + L-glutamine + 2 ATP + H2O = carbamoyl phosphate + L-glutamate + 2 ADP + phosphate + 2 H(+) [RHEA:18633]
  L-glutamine + H2O = L-glutamate + NH4(+) [RHEA:15889]
Step 1 of 3: carbamoyl-phosphate synthase (glutamine-hydrolyzing) (EC 6.3.5.5); carbamoyl-phosphate synthase (ammonia) (EC 6.3.4.16). Genes: carB (Slit_1057, D5CQQ9)
  hydrogencarbonate + L-glutamine + 2 ATP + H2O = carbamoyl phosphate + L-glutamate + 2 ADP + phosphate + 2 H(+) [RHEA:18633]
  hydrogencarbonate + NH4(+) + 2 ATP = carbamoyl phosphate + 2 ADP + phosphate + 2 H(+) [RHEA:18029]
Step 2 of 3: aspartate carbamoyltransferase (EC 2.1.3.2). Genes: pyrB (Slit_2932, D5CQD6)
  carbamoyl phosphate + L-aspartate = N-carbamoyl-L-aspartate + phosphate + H(+) [RHEA:20013]
Step 3 of 3: dihydroorotase (EC 3.5.2.3). Genes: pyrC (Slit_2960, D5CQG4)
  (S)-dihydroorotate + H2O = N-carbamoyl-L-aspartate + H(+) [RHEA:24296]

Sub-pathway: orotate from (S)-dihydroorotate (quinone route)
Step 1 of 1: dihydroorotate dehydrogenase (quinone) (EC 1.3.5.2). Genes: pyrD (Slit_2387, D5CME1)
  (S)-dihydroorotate + a quinone = orotate + a quinol [RHEA:30187]

Sub-pathway: UMP from orotate
Step 1 of 2: orotate phosphoribosyltransferase (EC 2.4.2.10). Genes: pyrE (Slit_0030, D5CTG6)
  orotidine 5'-phosphate + diphosphate = orotate + 5-phospho-alpha-D-ribose 1-diphosphate [RHEA:10380]
Step 2 of 2: orotidine-5'-phosphate decarboxylase (EC 4.1.1.23). Genes: pyrF (Slit_2056, D5CTX2)
  orotidine 5'-phosphate + H(+) = UMP + CO2 [RHEA:11596]
